FANCM: predicted functional interactions
Reactome functional interaction network. Organism: Homo sapiens.

FANCM has a predicted functional interaction (classifier score) with ATAD5 (0.92), BRCA1 (0.92), CLSPN (0.90), EME2 (0.98), HELQ (0.94), HUS1 (0.91), INO80 (0.92), MMS22L (0.91), PCNA (0.92), PMS2 (0.89), RAD18 (0.92), RAD51D (0.89), RAD54B (0.89), RAD54L (0.92), RECQL5 (0.90), RMI2 (0.90), SMC5 (0.89), TOPBP1 (0.95), WDHD1 (0.94).